Gluconeogenesis in Capnocytophaga ochracea DSM 7271

Class: Carbohydrate biosynthesis. Proteins placed by automatic annotation (unreviewed entries).

Member: fructose-bisphosphatase (EC 3.1.3.11). Genes: fbp (Coch_1040, C7M417)
  beta-D-fructose 1,6-bisphosphate + H2O = beta-D-fructose 6-phosphate + phosphate [RHEA:11064]
Member: glucose-6-phosphate isomerase (EC 5.3.1.9). Genes: pgi (Coch_0819, C7M929)
  alpha-D-glucose 6-phosphate = beta-D-fructose 6-phosphate [RHEA:11816]
Member: triose-phosphate isomerase (EC 5.3.1.1). Genes: tpiA (Coch_0100, C7M4N5)
  D-glyceraldehyde 3-phosphate = dihydroxyacetone phosphate [RHEA:18585]
Member: phosphoenolpyruvate carboxykinase (ATP) (EC 4.1.1.49). Genes: pckA (Coch_1952, C7M8W7)
  oxaloacetate + ATP = phosphoenolpyruvate + ADP + CO2 [RHEA:18617]
